L-proline biosynthesis in Anaerobacillus alkalidiazotrophicus

Class: Amino-acid biosynthesis. Proteins placed by automatic annotation (unreviewed entries).

Sub-pathway: L-glutamate 5-semialdehyde from L-glutamate
Step 1 of 2: glutamate 5-kinase (EC 2.7.2.11). Genes: proB (BKP45_09855, A0A1S2M753)
  L-glutamate + ATP = L-glutamyl 5-phosphate + ADP [RHEA:14877]
Step 2 of 2: glutamate-5-semialdehyde dehydrogenase (EC 1.2.1.41). Genes: proA (BKP45_09850, A0A1S2M6E3)
  L-glutamate 5-semialdehyde + phosphate + NADP(+) = L-glutamyl 5-phosphate + NADPH + H(+) [RHEA:19541]

Sub-pathway: L-proline from L-glutamate 5-semialdehyde
Step 1 of 1: pyrroline-5-carboxylate reductase (EC 1.5.1.2). Genes: proC (BKP45_09845, A0A1S2M6M5), proC (BKP45_05370, A0A1S2MBY0)
  L-proline + NAD(+) = (S)-1-pyrroline-5-carboxylate + NADH + 2 H(+) [RHEA:14105]
  L-proline + NADP(+) = (S)-1-pyrroline-5-carboxylate + NADPH + 2 H(+) [RHEA:14109]
